Organism: Streptomyces chartreusis. Proteins placed by automatic annotation (unreviewed entries).

Member: pyrroloquinoline-quinone synthase (EC 1.3.3.11). Genes: pqqC (HUT05_19995, A0A7H8T8X2), pqqC (HUT05_09075, A0A7H8TP47)
  6-(2-amino-2-carboxyethyl)-7,8-dioxo-1,2,3,4,7,8-hexahydroquinoline-2,4-dicarboxylate + 3 O2 = pyrroloquinoline quinone + 2 H2O2 + 2 H2O + H(+) [RHEA:10692]
Member: PqqA peptide cyclase (EC 1.21.98.4). Genes: pqqE (HUT05_09065, A0A7H8T272), pqqE (HUT05_19985, A0A7H8T7G3)
  [PQQ precursor protein] + S-adenosyl-L-methionine = E-Y cross-linked-[PQQ precursor protein] + 5'-deoxyadenosine + L-methionine + H(+) [RHEA:56836]
Other members. Genes: pqqD (HUT05_09070, A0A7H8T1W8), pqqB (HUT05_20000, A0A7H8T7I5), pqqD (HUT05_19990, A0A7H8T7R8), pqqA (HUT05_20005, A0A7H8TBV7), pqqB (HUT05_42800, A0A7H8TJ10)

Pathway: pyrroloquinoline quinone biosynthesis (cofactor biosynthesis) in Streptomyces chartreusis.
